Organism: Exiguobacterium chiriqhucha RW-2. Proteins placed by automatic annotation (unreviewed entries).

Sub-pathway: L-seryl-tRNA(Sec) from L-serine and tRNA(Sec)
Step 1 of 1: serine--tRNA ligase (EC 6.1.1.11). Genes: serS (M467_07380, U1N3B5)
  tRNA(Ser) + L-serine + ATP = L-seryl-tRNA(Ser) + AMP + diphosphate + H(+) [RHEA:12292]
  tRNA(Sec) + L-serine + ATP = L-seryl-tRNA(Sec) + AMP + diphosphate + H(+) [RHEA:42580]

Pathway: selenocysteinyl-tRNA(Sec) biosynthesis (aminoacyl-trna biosynthesis) in Exiguobacterium chiriqhucha RW-2.
